# Amino acid metabolism > biosynthesis > aspartate family > aspartate-derived amino acids > methionine > L-homocysteine S-methyltransferase activities

Organism: Lactuca sativa
Source: MapMan bin assignment (PLAZA 5.0)

Amino acid metabolism > biosynthesis > aspartate family > aspartate-derived amino acids > methionine > L-homocysteine S-methyltransferase activities > methyl-tetrahydrofolate-dependent methionine synthase (4):
- Lsat_1_v5_gn_1_56140
- Lsat_1_v5_gn_2_103541
- Lsat_1_v5_gn_2_104041
- Lsat_1_v5_gn_6_32121

Identifier: 4.1.2.2.6.2
Parent bin: Amino acid metabolism > biosynthesis > aspartate family > aspartate-derived amino acids > methionine
Child terms with annotated genes: Amino acid metabolism > biosynthesis > aspartate family > aspartate-derived amino acids > methionine > L-homocysteine S-methyltransferase activities > methyl-tetrahydrofolate-dependent methionine synthase (4)
